Reactions with no subsystem in Desulfovibrio frigidus DSM 17176
Subsystem of EMBL GEMs Desulfovibrio frigidus DSM 17176, a genome-scale metabolic model of Desulfovibrio frigidus DSM 17176. It holds 15 reactions and 16 genes.

reaction | equation | compartment | EC | gene rule | PMID
ALCD3: Alcohol dehydrogenase (propanol) | Nicotinamide adenine dinucleotide + 1-Propanol ⇌ H+ + Nicotinamide adenine dinucleotide - reduced + Propanal | cytosol | 1.1.1.202 | WP_031481250.1 or WP_034602757.1 | -
CYSTAi: Cysteine transaminase irreversible | L-Glutamate + Mercaptopyruvate → 2-Oxoglutarate + L-Cysteine | cytosol | 2.6.1.3 | WP_031482436.1 | -
SCYSSL_1: SCYSSL | 2 Reduced glutathione + S-Sulfo-L-cysteine ⇌ L-Cysteine + Oxidized glutathione + H+ + Sulfite | cytosol | - | - | -
Growth: Biomass reaction | 0.000215957 10-Formyltetrahydrofolate + 0.497466 L-Alanine + 0.000215957 S-Adenosyl-L-methionine + 0.286451 L-Arginine + 0.233442 L-Asparagine + 0.233442 L-Aspartate + 52.4155 ATP + 0.00504062 Calcium + 0.00504062 Chloride + 0.000557809 Coenzyme A + 9.68419e-05 Co2+ + 0.129292 CTP + 0.000686609 Cu2+ + 0.0886878 L-Cysteine + 0.0253397 DATP + 0.0261638 DCTP + 0.0261638 DGTP + 0.0253397 DTTP + 0.000215957 Flavin adenine dinucleotide oxidized + 0.00650293 Fe2+ + 0.00756142 Fe3+ + 0.254849 L-Glutamine + 0.254849 L-Glutamate + 0.59329 Glycine + 0.208303 GTP + 47.0666 H2O + 0.0917461 L-Histidine + 0.281354 L-Isoleucine + 0.189029 Potassium + 0.436303 L-Leucine + 0.332324 L-Lysine + 0.148832 L-Methionine + 0.00840103 Magnesium + 0.000215957 5,10-Methylenetetrahydrofolate + 0.000669178 Mn2+ + 9.68419e-05 Menaquinol 8 + 0.00177318 Nicotinamide adenine dinucleotide + 0.000432883 Nicotinamide adenine dinucleotide phosphate + 0.179414 L-Phenylalanine + 0.214074 L-Proline + 0.000215957 Pyridoxal 5'-phosphate + 0.000215957 Riboflavin + 0.208977 L-Serine + 0.004201 Sulfate + 0.000215957 5,6,7,8-Tetrahydrofolate + 0.000215957 Thiamine diphosphate + 0.245675 L-Threonine + 0.0550478 L-Tryptophan + 0.133541 L-Tyrosine + 0.0968419 Undecaprenyl-diphospho-N-acetylmuramoyl-(N-acetylglucosamine)-L-ala-D-glu-meso-2,6-diaminopimeloyl-D-ala-D-ala + 0.139553 UTP + 0.409798 L-Valine + 0.000330231 Zinc → 52.2462 ADP + 52.2462 H+ + 52.242 Phosphate + 0.749462 Diphosphate | cytosol | - | - | -
ICH: IMP cyclohydrolase | 5-Formamido-1-(5-phospho-D-ribosyl)imidazole-4-carboxamide → H2O + IMP | cytosol | 3.5.4.10 | WP_031479743.1 | -
KARA1i: Acetohydroxy acid isomeroreductase | (S)-2-Acetolactate + H+ + Nicotinamide adenine dinucleotide phosphate - reduced → (R)-2,3-Dihydroxy-3-methylbutanoate + Nicotinamide adenine dinucleotide phosphate | cytosol | 1.1.1.86 | WP_031478975.1 | -
NCTPPRT: Nicotinate phosphoribosyltransferase | Nicotinate D-ribonucleotide + Diphosphate ⇌ H+ + Nicotinate + 5-Phospho-alpha-D-ribose 1-diphosphate | cytosol | - | - | -
PGM_1: Phosphoglycerate mutase | 3-Phospho-D-glycerate ⇌ D-Glycerate 2-phosphate | cytosol | 5.4.2.12 | WP_031483426.1 or WP_031485275.1 | -
AOR_CL: Acetaldehyde:ferredoxin oxidoreductase | Acetaldehyde + H2O + Ferredoxin (oxidized form 4:2) → Acetate + 3 H+ + Ferredoxin (reduced form 4:2) | cytosol | - | WP_031482426.1 | -
FRNDPR2r_1: Ferredoxin : nadp reductase | H+ + Nicotinamide adenine dinucleotide - reduced + 2 Nicotinamide adenine dinucleotide phosphate + Ferredoxin (reduced form 4:2) → Nicotinamide adenine dinucleotide + 2 Nicotinamide adenine dinucleotide phosphate - reduced + Ferredoxin (oxidized form 4:2) | cytosol | - | WP_031484598.1 | -
CPPPGOAN2_1: Oxygen Independent coproporphyrinogen-III oxidase | 2 S-Adenosyl-L-methionine + Coproporphyrinogen III + 2 Nicotinamide adenine dinucleotide phosphate - reduced + 2 Ferredoxin (oxidized form 4:2) → 2 CO2 + 2 5'-Deoxyadenosine + 2 H+ + 2 L-Methionine + 2 Nicotinamide adenine dinucleotide phosphate + Protoporphyrinogen IX + 2 Ferredoxin (reduced form 4:2) | cytosol | - | WP_084154041.1 | -
NIT1b_1: Nitrogenase | 16 ATP + 16 H2O + 4 Ferredoxin (reduced form 4:2) + Nitrogen → 16 ADP + 6 H+ + H2 + 2 Ammonium + 16 Phosphate + 4 Ferredoxin (oxidized form 4:2) | cytosol | - | WP_031482840.1 and WP_031482846.1 and WP_031482848.1 | -
POR_2: Pyruvate synthase | Coenzyme A + Pyruvate + Ferredoxin (oxidized form 4:2) ⇌ Acetyl-CoA + CO2 + H+ + Ferredoxin (reduced form 4:2) | cytosol | - | WP_031479284.1 | -
ASR2: Arsenate reductase (thioredoxin) | Arsenate + Reduced thioredoxin → Arsenite + H2O + Oxidized thioredoxin | cytosol | 1.20.4.4 | WP_031485318.1 | -
FTR: Ferredoxin thioredoxin reductase | 2 H+ + Oxidized thioredoxin + 2 Reduced ferredoxin → Reduced thioredoxin + 2 Oxidized ferredoxin | cytosol | 1.8.7.2 | WP_031482683.1 | -